L-tryptophan degradation via kynurenine pathway in Pedococcus bigeumensis

Class: Amino-acid degradation. Proteins placed by automatic annotation (unreviewed entries).

Sub-pathway: L-kynurenine from L-tryptophan
Step 1 of 2: tryptophan 2,3-dioxygenase (EC 1.13.11.11). Genes: kynA (EAH86_01250, A0A502D329)
  L-tryptophan + O2 = N-formyl-L-kynurenine [RHEA:24536]
